Mismatch repair - Gorilla gorilla gorilla (western lowland gorilla)
KEGG pathway ggo03430
Organism: Gorilla gorilla gorilla (western lowland gorilla) (Eukaryotes > Animals > Mammals > Primates)
Genes are placed on KEGG's reference pathway by orthology. The organism may not use every step.
Class: Genetic Information Processing > Replication and repair

Genes
SSBP1 (101149166): single-stranded DNA-binding protein, mitochondrial [K03111]
101128488: putative postmeiotic segregation increased 2-like protein 1 [K10858]
PMS2 (101137592): mismatch repair endonuclease PMS2 isoform X1 [K10858]
101146186: LOW QUALITY PROTEIN: putative postmeiotic segregation increased 2-like protein 1 [K10858]
115933796: putative postmeiotic segregation increased 2-like protein 1 [K10858]
MLH1 (101134891): DNA mismatch repair protein Mlh1 isoform X1 [K08734]
MSH6 (101148740): DNA mismatch repair protein Msh6 isoform X1 [K08737]
MSH2 (101145372): DNA mismatch repair protein Msh2 [K08735]
MSH3 (101124461): DNA mismatch repair protein Msh3 [K08736]
MLH3 (101132385): DNA mismatch repair protein Mlh3 isoform X1 [K08739]
RFC1 (101133967): replication factor [K10754]
